L-lysine biosynthesis via DAP pathway in Mycolicibacterium obuense

Class: Amino-acid biosynthesis. Proteins placed by automatic annotation (unreviewed entries).

Sub-pathway: (S)-tetrahydrodipicolinate from L-aspartate
Step 1 of 4: aspartate kinase (EC 2.7.2.4). Genes: WN67_16085 (A0A0J6W8J7)
  L-aspartate + ATP = 4-phospho-L-aspartate + ADP [RHEA:23776]
Step 2 of 4: aspartate-semialdehyde dehydrogenase (EC 1.2.1.11). Genes: asd (WN67_16080, A0A0J6Z4L0)
  L-aspartate 4-semialdehyde + phosphate + NADP(+) = 4-phospho-L-aspartate + NADPH + H(+) [RHEA:24284]
Step 3 of 4: 4-hydroxy-tetrahydrodipicolinate synthase (EC 4.3.3.7). Genes: dapA (WN67_29005, A0A0M2JUH1)
  L-aspartate 4-semialdehyde + pyruvate = (2S,4S)-4-hydroxy-2,3,4,5-tetrahydrodipicolinate + H2O + H(+) [RHEA:34171]
Step 4 of 4: 4-hydroxy-tetrahydrodipicolinate reductase (EC 1.17.1.8). Genes: dapB (WN67_26860, A0A0M2JWA4)
  (S)-2,3,4,5-tetrahydrodipicolinate + NAD(+) + H2O = (2S,4S)-4-hydroxy-2,3,4,5-tetrahydrodipicolinate + NADH + H(+) [RHEA:35323]
  (S)-2,3,4,5-tetrahydrodipicolinate + NADP(+) + H2O = (2S,4S)-4-hydroxy-2,3,4,5-tetrahydrodipicolinate + NADPH + H(+) [RHEA:35331]

Sub-pathway: LL-2,6-diaminopimelate from (S)-tetrahydrodipicolinate (succinylase route)
Step 1 of 3: 2,3,4,5-tetrahydropyridine-2,6-dicarboxylate N-succinyltransferase (EC 2.3.1.117). Genes: dapD (WN67_26580, A0A0M2JWG5)
  (S)-2,3,4,5-tetrahydrodipicolinate + succinyl-CoA + H2O = (S)-2-succinylamino-6-oxoheptanedioate + CoA [RHEA:17325]

Sub-pathway: DL-2,6-diaminopimelate from LL-2,6-diaminopimelate
Step 1 of 1: diaminopimelate epimerase (EC 5.1.1.7). Genes: dapF (WN67_21215, A0A0M2JSK4)
  (2S,6S)-2,6-diaminopimelate = meso-2,6-diaminopimelate [RHEA:15393]

Sub-pathway: L-lysine from DL-2,6-diaminopimelate
Step 1 of 1: diaminopimelate decarboxylase (EC 4.1.1.20). Genes: lysA (WN67_15480, A0A0M2K1Q1), lysA (WN67_01895, A0A0M2K8Y0)
  meso-2,6-diaminopimelate + H(+) = L-lysine + CO2 [RHEA:15101]
